Threonine and Lysine Metabolism in Paenibacillus mucilaginosus 3016
Subsystem of EMBL GEMs Paenibacillus mucilaginosus 3016, a genome-scale metabolic model of Paenibacillus mucilaginosus 3016. It holds 13 reactions and 21 genes.
The model file names no subsystems; reactions are grouped by the subsystem or pathway that their identifiers have in BiGG, VMH, KEGG or MetaCyc, so a group may be only a fragment of its pathway.

1. Aspartate kinase (ASPK), EC 2.7.2.4
   L-Aspartate + ATP <-> 4-Phospho-L-aspartate + ADP  (cytosol)
   Genes: WP_013919433.1 or WP_014369990.1

2. Aspartate-semialdehyde dehydrogenase (ASAD), EC 1.2.1.11
   L-Aspartate 4-semialdehyde + NADP+ + Phosphate <-> 4-Phospho-L-aspartate + H+ + NADPH  (cytosol)
   Genes: WP_014371401.1

3. Homoserine dehydrogenase (NADPH) (HSDy), EC 1.1.1.3
   L-Homoserine + NADP+ <-> L-Aspartate 4-semialdehyde + H+ + NADPH  (cytosol)
   Genes: WP_014371944.1

4. Dihydrodipicolinate synthase (DHDPS)
   L-Aspartate 4-semialdehyde + Pyruvate -> 2,3-Dihydrodipicolinate + H+ + 2 H2O  (cytosol)
   Genes: WP_013918437.1 or WP_013919432.1 or WP_014370849.1

5. Dihydrodipicolinate reductase (NADPH) (DHDPRy), EC 1.3.1.26
   2,3-Dihydrodipicolinate + H+ + NADPH -> NADP+ + 2,3,4,5-Tetrahydrodipicolinate  (cytosol)
   Genes: WP_014370052.1

6. Tetrahydrodipicolinate succinylase (THDPS), EC 2.3.1.117
   H2O + Succinyl-CoA + 2,3,4,5-Tetrahydrodipicolinate -> CoA + N-Succinyl-2-L-amino-6-oxoheptanedioate  (cytosol)
   Genes: WP_014368554.1

7. Succinyldiaminopimelate transaminase (SDPTA), EC 2.6.1.17
   2-Oxoglutarate + N-Succinyl-LL-2,6-diaminoheptanedioate <-> L-Glutamate + N-Succinyl-2-L-amino-6-oxoheptanedioate  (cytosol)
   Genes: WP_013920446.1 or WP_014368488.1

8. Homoserine kinase (HSK), EC 2.7.1.39
   ATP + L-Homoserine -> ADP + H+ + O-Phospho-L-homoserine  (cytosol)
   Genes: WP_014371943.1

9. Threonine synthase (THRS), EC 4.2.3.1
   H2O + O-Phospho-L-homoserine -> Phosphate + L-Threonine  (cytosol)
   Genes: WP_013916576.1 or WP_014372209.1

10. Succinyl-diaminopimelate desuccinylase (SDPDS), EC 3.5.1.18
   H2O + N-Succinyl-LL-2,6-diaminoheptanedioate -> LL-2,6-Diaminoheptanedioate + Succinate  (cytosol)
   Genes: WP_013916419.1 or WP_014370488.1 or WP_014370896.1

11. Diaminopimelate epimerase (DAPE), EC 5.1.1.7
   LL-2,6-Diaminoheptanedioate <-> Meso-2,6-Diaminoheptanedioate  (cytosol)
   Genes: WP_014371475.1

12. Diaminopimelate decarboxylase (DAPDC), EC 4.1.1.20
   Meso-2,6-Diaminoheptanedioate + H+ -> CO2 + L-Lysine  (cytosol)
   Genes: WP_014370015.1 or WP_014370991.1

13. Lysine decarboxylase (LYSDC), EC 4.1.1.18
   H+ + L-Lysine -> 1,5-Diaminopentane + CO2  (cytosol)
   Genes: WP_014372601.1

Genes: WP_014371401.1, WP_013919433.1, WP_014369990.1, WP_014370015.1, WP_014370991.1, WP_014371475.1, WP_014370052.1, WP_013918437.1, WP_013919432.1, WP_014370849.1, WP_014371944.1, WP_014371943.1, WP_014372601.1, WP_013916419.1, WP_014370488.1, WP_014370896.1, WP_013920446.1, WP_014368488.1, WP_014368554.1, WP_013916576.1, WP_014372209.1